One subsystem of EMBL GEMs Thermosulfurimonas dismutans S95, a genome-scale metabolic model of Thermosulfurimonas dismutans S95: 23 reactions and 24 genes.
The model file names no subsystems; reactions are grouped by the subsystem or pathway that their identifiers have in BiGG, VMH, KEGG or MetaCyc, so a group may be only a fragment of its pathway.

- D-Erythrose 4-phosphate + H2O + Phosphoenolpyruvate -> 2-Dehydro-3-deoxy-D-arabino-heptonate 7-phosphate + Phosphate in the cytosol. 3-deoxy-D-arabino-heptulosonate 7-phosphate synthetase (EC 2.5.1.54), encoded by WP_084270921.1.
- 2-Dehydro-3-deoxy-D-arabino-heptonate 7-phosphate -> 3-Dehydroquinate + Phosphate in the cytosol. 3-dehydroquinate synthase (EC 4.2.3.4), encoded by WP_068668058.1 or WP_068669584.1.
- 3-Dehydroquinate -> 3-Dehydroshikimate + H2O in the cytosol. 3-dehydroquinate dehydratase, irreversible (EC 4.2.1.10), no gene assigned.
- 3-Dehydroshikimate + H+ + Nicotinamide adenine dinucleotide phosphate - reduced <-> Nicotinamide adenine dinucleotide phosphate + Shikimate in the cytosol. Shikimate dehydrogenase (EC 1.1.1.282), encoded by WP_068669578.1.
- ATP + Shikimate -> ADP + H+ + Shikimate 5-phosphate in the cytosol. Shikimate kinase (EC 2.7.1.71), encoded by WP_068669584.1.
- Phosphoenolpyruvate + Shikimate 5-phosphate <-> 5-O-(1-Carboxyvinyl)-3-phosphoshikimate + Phosphate in the cytosol. 3-phosphoshikimate 1-carboxyvinyltransferase (EC 2.5.1.19), encoded by WP_068669580.1.
- 5-O-(1-Carboxyvinyl)-3-phosphoshikimate -> Chorismate + Phosphate in the cytosol. Chorismate synthase (EC 4.2.3.5), encoded by WP_068671260.1.
- Chorismate + L-Glutamine -> Anthranilate + L-Glutamate + H+ + Pyruvate in the cytosol. Anthranilate synthase (EC 4.1.3.27), encoded by WP_068670890.1 or (WP_068669721.1 and WP_068669723.1).
- Anthranilate + 5-Phospho-alpha-D-ribose 1-diphosphate -> Diphosphate + N-(5-Phospho-D-ribosyl)anthranilate in the cytosol. Anthranilate phosphoribosyltransferase (EC 2.4.2.18), encoded by WP_068670890.1.
- N-(5-Phospho-D-ribosyl)anthranilate -> 1-(2-Carboxyphenylamino)-1-deoxy-D-ribulose 5-phosphate in the cytosol. Phosphoribosylanthranilate isomerase (irreversible) (EC 5.3.1.24), encoded by WP_068669744.1.
- 1-(2-Carboxyphenylamino)-1-deoxy-D-ribulose 5-phosphate + H+ -> C'-(3-Indolyl)-glycerol 3-phosphate + CO2 + H2O in the cytosol. Indole-3-glycerol-phosphate synthase (EC 4.1.1.48), encoded by WP_068668417.1.
- C'-(3-Indolyl)-glycerol 3-phosphate + L-Serine -> Glyceraldehyde 3-phosphate + H2O + L-Tryptophan in the cytosol. Tryptophan synthase (indoleglycerol phosphate) (EC 4.2.1.20), encoded by (WP_068668060.1 and WP_068668061.1) or (WP_068668060.1 and WP_084270896.1).
- C'-(3-Indolyl)-glycerol 3-phosphate -> Glyceraldehyde 3-phosphate + Indole in the cytosol. Tryptophan synthase (indoleglycerol phosphate) (EC 4.2.1.20), encoded by WP_068668060.1.
- Indole + L-Serine -> H2O + L-Tryptophan in the cytosol. Tryptophan synthase (indole) (EC 4.2.1.20), encoded by WP_068668061.1 or WP_084270896.1.
- 2-Oxoglutarate + L-Phenylalanine <-> L-Glutamate + Phenylpyruvate in the cytosol. Phenylalanine transaminase (EC 2.6.1.9), encoded by WP_068668470.1 or WP_068668872.1 or WP_068670503.1 or WP_068671679.1.
- 2-Oxoglutarate + L-Tyrosine <-> 3-(4-Hydroxyphenyl)pyruvate + L-Glutamate in the cytosol. Tyrosine transaminase (EC 2.6.1.1, 2.6.1.5, 2.6.1.57), encoded by WP_068668470.1 or WP_068668872.1 or WP_068670503.1 or WP_068671679.1.
- 3-(4-Hydroxyphenyl)pyruvate + Coenzyme A + Ferredoxin (oxidized form 4:2) <-> CO2 + H+ + 4 Hydroxyphenylacetyl CoA C29H42N7O18P3S + Ferredoxin (reduced form 4:2) in the cytosol. Indolepyruvate ferredoxin oxidoreductase (hydroxyphenylpyvurate), encoded by WP_068668485.1 and WP_068668488.1 and WP_068668489.1 and WP_068668490.1.
- Coenzyme A + Phenylpyruvate + Ferredoxin (oxidized form 4:2) <-> CO2 + H+ + Phenylacetyl-CoA + Ferredoxin (reduced form 4:2) in the cytosol. Indolepyruvate ferredoxin oxidoreductase (phenylpyvurate), encoded by WP_068668485.1 and WP_068668488.1 and WP_068668489.1 and WP_068668490.1.
- Coenzyme A + Indolepyruvate + Ferredoxin (oxidized form 4:2) <-> CO2 + H+ + Ferredoxin (reduced form 4:2) + S-2-(indol-3-yl)acetyl-CoA in the cytosol. Indolepyruvate ferredoxin oxidoreductase, encoded by WP_068668485.1 and WP_068668488.1 and WP_068668489.1 and WP_068668490.1.
- Chorismate -> Prephenate in the cytosol. Chorismate mutase (EC 5.4.99.5), encoded by WP_068668786.1 or WP_068670191.1.
- Nicotinamide adenine dinucleotide + Prephenate -> 3-(4-Hydroxyphenyl)pyruvate + CO2 + Nicotinamide adenine dinucleotide - reduced in the cytosol. Prephenate dehydrogenase (EC 1.3.1.12), encoded by WP_068670191.1.
- H+ + Prephenate -> CO2 + H2O + Phenylpyruvate in the cytosol. Prephenate dehydratase (EC 4.2.1.91), encoded by WP_068668786.1.
- H+ + Indolepyruvate <-> CO2 + Indole 3 acetaldehyde in the cytosol. Indole 3 pyruvate decarboxylase (EC 4.1.1.74), no gene assigned.

Subsystem: Tyrosine, Tryptophan, and Phenylalanine Metabolism